Pathway: Polyketide sugar unit biosynthesis - Erythrobacter sp. THAF29
KEGG pathway erf00523
Organism: Erythrobacter sp. THAF29 (Prokaryotes > Bacteria > Alphaproteobacteria > Erythrobacter)
The steps and any description are KEGG's general ones. This genome's genes are matched to them by orthology.
Class: Metabolism > Metabolism of terpenoids and polyketides

[dTDP-L-Rha biosynthesis, Glc-1P => dTDP-L-Rha (module M00793, complete in this genome)]
1. D-Glucose 1-phosphate => dTDP-glucose. dTTP + D-Glucose 1-phosphate <=> Diphosphate + dTDP-glucose (R02328, EC 2.7.7.24). Catalysed by glucose-1-phosphate thymidylyltransferase: rmlA1 (FIU90_00355).
2. dTDP-glucose => dTDP-4-oxo-6-deoxy-D-glucose. dTDP-glucose <=> dTDP-4-oxo-6-deoxy-D-glucose + H2O (R06513, EC 4.2.1.46). Catalysed by dTDP-glucose 4,6-dehydratase: rffG (FIU90_00340).
3. dTDP-4-oxo-6-deoxy-D-glucose <=> dTDP-4-dehydro-beta-L-rhamnose (R06514, EC 5.1.3.13). Catalysed by dTDP-4-dehydrorhamnose 3,5-epimerase: rmlC (FIU90_00350).
4. dTDP-4-dehydro-beta-L-rhamnose => dTDP-L-rhamnose. dTDP-L-rhamnose + NADP+ <=> dTDP-4-dehydro-beta-L-rhamnose + NADPH + H+ (R02777, EC 1.1.1.133). Catalysed by dTDP-4-dehydrorhamnose reductase: rmlD (FIU90_00345).

[Further reactions]
* dTDP-6-deoxy-beta-L-talose <=> dTDP-L-rhamnose (R10279, EC 5.1.3.25). Catalysed by dTDP-L-rhamnose 4-epimerase: wbiB (FIU90_14220).

[Modules complete in this genome]
* dTDP-L-Rha biosynthesis, Glc-1P => dTDP-L-Rha (M00793)
